A KEGG organism pathway
Organism: Croceicoccus naphthovorans (Prokaryotes > Bacteria > Alphaproteobacteria > Croceicoccus)
Genes are placed on KEGG's reference pathway by orthology. The organism may not use every step.
Only part of this genome's gene assignments is listed here.

Reactions
* 7-Methyl-3-oxo-6-octenoyl-CoA => 5-Methylhex-4-enoyl-CoA. 7-Methyl-3-oxo-6-octenoyl-CoA + CoA <=> 5-Methylhex-4-enoyl-CoA + Acetyl-CoA (R08091, EC 2.3.1.16). Catalysed by acetyl-CoA acyltransferase: AB433_04860.
* (2E)-5-Methylhexa-2,4-dienoyl-CoA => 3-Hydroxy-5-methylhex-4-enoyl-CoA. (2E)-5-Methylhexa-2,4-dienoyl-CoA + H2O <=> 3-Hydroxy-5-methylhex-4-enoyl-CoA (R08093, EC 4.2.1.17). Catalysed by enoyl-CoA hydratase: AB433_14370.
* 5-Methyl-3-oxo-4-hexenoyl-CoA => 3-Methylcrotonyl-CoA. 5-Methyl-3-oxo-4-hexenoyl-CoA + CoA <=> 3-Methylcrotonyl-CoA + Acetyl-CoA (R08095, EC 2.3.1.16). Catalysed by acetyl-CoA acyltransferase: AB433_04860.
* cis-2-Methyl-5-isopropylhexa-2,5-dienoyl-CoA => 3-Hydroxy-2,6-dimethyl-5-methylene-heptanoyl-CoA. cis-2-Methyl-5-isopropylhexa-2,5-dienoyl-CoA + H2O <=> 3-Hydroxy-2,6-dimethyl-5-methylene-heptanoyl-CoA (R06411, EC 4.2.1.17). Catalysed by enoyl-CoA hydratase: AB433_14370.
* trans-2-Methyl-5-isopropylhexa-2,5-dienoyl-CoA => 3-Hydroxy-2,6-dimethyl-5-methylene-heptanoyl-CoA. trans-2-Methyl-5-isopropylhexa-2,5-dienoyl-CoA + H2O <=> 3-Hydroxy-2,6-dimethyl-5-methylene-heptanoyl-CoA (R06412, EC 4.2.1.17). Catalysed by enoyl-CoA hydratase: AB433_14370.

The pathway described above: Pinene, camphor and geraniol degradation - Croceicoccus naphthovorans
KEGG pathway cna00907
Class: Metabolism > Metabolism of terpenoids and polyketides
